L-threonine degradation via oxydo-reductase pathway in Duganella phyllosphaerae

Class: Amino-acid degradation. Proteins placed by automatic annotation (unreviewed entries).

Sub-pathway: glycine from L-threonine
Step 2 of 2: glycine C-acetyltransferase (EC 2.3.1.29). Genes: kbl (DUPY_20260, A0A1E7WRH3)
  glycine + acetyl-CoA = (2S)-2-amino-3-oxobutanoate + CoA [RHEA:20736]
